Pathway: Biosynthesis of unsaturated fatty acids - Aquipseudomonas campi
KEGG pathway pcam01040
Organism: Aquipseudomonas campi (Prokaryotes > Bacteria > other Gammaproteobacteria > Aquipseudomonas)
The steps and any description are KEGG's general ones. This genome's genes are matched to them by orthology.
Class: Metabolism > Lipid metabolism

## Reactions
Palmitoyl-CoA => Hexadecanoic acid. Palmitoyl-CoA + H2O <=> CoA + Hexadecanoic acid (R01274, EC 3.1.2.2, 3.1.2.20, 3.1.2.-). Catalysed by acyl-CoA thioesterase I: HNE05_07430; acyl-CoA thioesterase II: tesB (HNE05_00890); acyl-CoA thioesterase: HNE05_18550.
Stearoyl-CoA => Oleoyl-CoA. Stearoyl-CoA + 2 Ferrocytochrome b5 + Oxygen + 2 H+ <=> Oleoyl-CoA + 2 Ferricytochrome b5 + 2 H2O (R02222, EC 1.14.19.1). Catalysed by stearoyl-CoA desaturase (Delta-9 desaturase): HNE05_16955, HNE05_17015.
Links Stearoyl-CoA and Oleoyl-CoA. Stearoyl-CoA + NADPH + H+ + Oxygen <=> Oleoyl-CoA + NADP+ + 2 H2O (R12048, EC 1.14.19.-). Catalysed by NADPH-dependent stearoyl-CoA 9-desaturase: HNE05_01115; stearoyl-CoA 9-desaturase NADPH oxidoreductase: HNE05_01110.
Palmitoyl-CoA => Palmitoleoyl-CoA. Palmitoyl-CoA + 2 Ferrocytochrome b5 + Oxygen + 2 H+ <=> Palmitoleoyl-CoA + 2 Ferricytochrome b5 + 2 H2O (R12173, EC 1.14.19.1). Catalysed by stearoyl-CoA desaturase (Delta-9 desaturase): HNE05_16955, HNE05_17015.
